A KEGG organism pathway
Organism: Nothobranchius furzeri (turquoise killifish) (Eukaryotes > Animals > Fishes > other Teleostei)
Projected from a reference pathway through KEGG orthologs, so not all of it need apply to this organism.

[Interactions and regulation (reference wiring, genes placed by orthology)]
f11r.1 binds f11r.1.
f11r.1 activates afdna/107391780 [AF6], rapgef2b/107386829 [RAPGEF6], the complex of pard3ab/107382653 [PARD3] + pard6a/pard6b/pard6gb + prkci and tjp1a/tjp1b/tjp2a.
rapgef2b/107386829 [RAPGEF6] activates rap1b group (rap1b, 107385357 [RAP1A], 107389464 [RAP1A], 107390354 [RAP1A]).
afdna/107391780 [AF6] activates rap1b group.
ezrb/ezra binds actb2/107386128 [ACTB_G1]/107389815 [ACTB_G1].
ntn1a/ntn2 binds dcc.
dcc activates ptk2aa/ptk2, nck1b, pak1 and plcg1/plcg2/107393039 [PLCG1].
ptk2aa/ptk2 activates fyna group (fyna, fyn, src, 107385404 [SRC]).
fyna group activates rhoab group (rhoab, rhoaa, 107385104 [RHOA], 107390932 [RHOA]).
plcg1/plcg2/107393039 [PLCG1] activates D-myo-Inositol 1,4,5-trisphosphate.
pak1 activates cdc42l group (cdc42l, cdc42, 107390475 [CDC42], 107394771 [CDC42]) and 107376513 [RAC1] group (107376513 [RAC1], 107388167 [RAC1], 107388169 [RAC1], 107388170 [RAC1], 107388172 [RAC1], 107388173 [RAC1]).
nck1b activates cdc42l group and 107376513 [RAC1] group.
ntn1a/ntn2 binds the complex of unc5cb group (unc5cb, unc5d, unc5b, unc5a, 107394017 [UNC5]) + dcc.
The complex of unc5cb group + dcc activates ptpn11a/ptpn11b.
src/107385404 [SRC] activates the complex of unc5cb group + dcc by phosphorylation.
ptk2aa/ptk2 activates the complex of unc5cb group + dcc by phosphorylation.
itga5 group (itga5, itgb3a, itgb3b, 107385841 [ITGA5]) binds f11r.1.
zmp:0000001082/itgb2 binds f11r.1.
jam2a group (jam2a, jam2b, jam3a, jam3b) binds jam2a/jam2b.
jam2a/jam2b activates the complex of pard3ab/107382653 [PARD3] + pard6a/pard6b/pard6gb + prkci and tjp1a/tjp1b/tjp2a.
itga4/itgb1a/107383442 [ITGB1] binds jam2a/jam2b.
jam2a group binds jam3a/jam3b.
jam3a/jam3b activates the complex of pard3ab/107382653 [PARD3] + pard6a/pard6b/pard6gb + prkci and tjp1a/tjp1b/tjp2a.
cxadr/vsig8b binds jam3a/jam3b.
itgb2 group (itgb2, 107387973 [ITGAM], 107387974 [ITGAM], 107387976 [ITGAM]) binds jam3a/jam3b.
l1cama/107390570 [L1CAM] binds l1cama/107390570 [L1CAM].
l1cama/107390570 [L1CAM] activates kdr, fgfr1a/fgfr1b, the complex of nrp1a/107383439 [NRP1] + plxna2, ezrb/ezra and map2/107377230 [MAP2].
map2/107377230 [MAP2] binds tuba4a group (tuba4a, tuba5, tubb5, tubb6, tubb1, 107379067 [TUBA], 107382088 [TUBA], 107387629 [TUBA], 107390152 [TUBA], 107390154 [TUBA], 107390365 [TUBA], 107390366 [TUBA], 107390417 [TUBA], 107391533 [TUBA], 107392514 [TUBA], 107396539 [TUBA], 107383927 [TUBB], 107386198 [TUBB], 107392070 [TUBB], 107393497 [TUBB], 107396128 [TUBB], 107397073 [TUBB]).
cntn1b/107388490 [CNTN1]/107395616 [CNTN2] binds l1cama/107390570 [L1CAM].
gldn binds nfascb/nfasca.
nfascb/nfasca activates ezrb/ezra and scn8ab/scn8aa.
slit1a/slit1b/slit2 binds robo1 group (robo1, robo2, 107386599 [ROBO1], 107386284 [ROBO2], 107386600 [ROBO2]).
robo1 group activates srgap2/srgap1a and abl1.
robo1 group inhibits akt3a group (akt3a, akt1, akt2, akt3b).
abl1 inhibits ctnnb1/107394374 [CTNNB1] by phosphorylation.
ctnnb1/107394374 [CTNNB1] binds cdh2/107387314 [CDH2].
srgap2/srgap1a inhibits cdc42l group and rhoab group.
akt3a group inhibits gsk3ba by phosphorylation.
gsk3ba inhibits ctnnb1/107394374 [CTNNB1] by phosphorylation.
robo3 activates robo1 group.
itgb2 binds jam3a/jam3b.
itga5 group binds jam3a/jam3b.
igsf5b/igsf5a binds igsf5b/igsf5a.
igsf5b/igsf5a activates magi1b/magi1a.
jam3a/jam3b binds cxadr/vsig8b.
cxadr/vsig8b activates tjp1a/tjp1b, mpdz/107382178 [MPDZ], magi1b/magi1a and 107386829 [RAPGEF6].
magi1b/magi1a activates rap1b group.
107386829 [RAPGEF6] activates rap1b group.
cxadr/vsig8b binds cxadr/vsig8b.
The complex of cntnap1 + cntn1b/107388490 [CNTN1] binds nfascb/nfasca.
slit2 binds robo2/107386284 [ROBO2]/107386600 [ROBO2].
robo2/107386284 [ROBO2]/107386600 [ROBO2] inhibits nck1b.
robo2/107386284 [ROBO2]/107386600 [ROBO2] activates srgap2/srgap1a.
srgap2/srgap1a inhibits the complex of myh10 group (myh10, myh11a, 107376217 [MYH9s], 107376256 [MYH9s], 107382264 [MYH9s]) + myl12.1 group (myl12.1, myl12.2, myl9b, myl6, zgc:153867).
nck1b activates the complex of wasla group (wasla, 107374499 [WASL], 107382422 [WASL], 107384740 [WASL], si:dkey-197j19.6, 107395617 [WASL]) + pak4 group (pak4, pak6, pak1, pak2b, pak5, 107377909 [PAK6], 107392096 [PAK2], 107386444 [PAK3]).
The complex of wasla group + pak4 group activates actb2/107386128 [ACTB_G1]/107389815 [ACTB_G1].
nphs1 activates nck1b.
esamb/esama binds esamb/esama.
esamb/esama activates magi1b/magi1a.
clmpb binds clmpb.
clmpb activates tjp1a/tjp1b.
cntn1b/107388490 [CNTN1] binds cntn1b/107388490 [CNTN1].
cntn1b/107388490 [CNTN1] activates epb41l2 group (epb41l2, epb41l3b, 107385828 [EPB41L1_2_3], si:dkey-178k16.1) and fyna/fyn.
epb41l2 group binds sptan1/sptbn2.
nfascb/nfasca binds cntn1b/107388490 [CNTN1].
l1cama/107390570 [L1CAM] binds cntn1b/107388490 [CNTN1].
ptprz1b/ptprz1a binds cntn1b/107388490 [CNTN1].
107395616 [CNTN2] binds 107395616 [CNTN2].
107395616 [CNTN2] activates epb41l2 group, kcna1b group (kcna1b, kcna2b, kcna4, 107388473 [KCNA1], 107385044 [KCNA2]) and lyn.
cntnap1 activates cntn1b/107388490 [CNTN1].
slit2 binds the complex of robo1/107386599 [ROBO1] + robo4.
The complex of robo1/107386599 [ROBO1] + robo4 activates unc5cb group, cdc42l group, pxna/pxnb and 107373877 [GIT1].
unc5cb group inhibits kdr.
107373877 [GIT1] inhibits arf6a/arf6b.
arf6a/arf6b activates 107376513 [RAC1] group.
pxna/pxnb inhibits arf6a/arf6b.
cdc42l group activates baiap2b.
baiap2b indirectly activates actb2/107386128 [ACTB_G1]/107389815 [ACTB_G1].
slit3 binds the complex of robo1/107386599 [ROBO1] + robo4.
ptprd group (ptprd, ptprdb, ptprfa, ptprsa, 107383573 [PTPRF], 107384125 [PTPRS]) binds ptprd group.
ptprd group activates ppfia3 group (ppfia3, ppfia1, ppfia4, ppfia2, 107388008 [PPFIA]), the complex of 107373155 [CASKIN]/107395592 [CASKIN] + cask and triob/trioa.
ppfia3 group activates 107385030 [ERC1], 107373877 [GIT1] and grip2b/grip1/107391065 [GRIP].
triob/trioa activates rhoab group and 107376513 [RAC1] group.
lrfn5b/lrfn5a binds ptprd group.
lrrc4ba/lrrc4bb binds ptprd group.
lrrc4ca/lrrc4cb binds ptprfa/107383573 [PTPRF].
ncam3 group (ncam3, ncam1b, ncam2, ncam1a) binds 107395616 [CNTN2].
l1cama/107390570 [L1CAM] binds 107395616 [CNTN2].
appa/appb binds 107395616 [CNTN2].
ptprz1b/ptprz1a binds 107395616 [CNTN2].
cntnap2a/cntnap2b activates 107395616 [CNTN2].
nphs1 binds nphs1 and kirrel2 group (kirrel2, kirrel3b, kirrel1b, kirrel1a).
kirrel2 group activates cd2ap, tjp1a/tjp1b, nck1b/nck2a, the complex of pard3ab/107382653 [PARD3] + pard6a/pard6b/pard6gb + prkci and cask.
nck1b/nck2a indirectly activates wasla group.
wasla group indirectly activates arpc5b group (arpc5b, arpc4, arpc3, actr2, arpc2, 107384938 [ARPC4], 107388883 [ARPC1A_B], 107388895 [ARPC1A_B], zgc:86896, 107373242 [ACTR3], 107377239 [ACTR3], 107382736 [ACTR3], zgc:101810).
arpc5b group activates actb2/107386128 [ACTB_G1]/107389815 [ACTB_G1].
tjp1a/tjp1b indirectly activates magi1b/magi1a/magi2a.
magi1b/magi1a/magi2a activates actb2/107386128 [ACTB_G1]/107389815 [ACTB_G1].
cd2ap indirectly activates nphs2.
nphs2 activates trpc6b/trpc6a and actb2/107386128 [ACTB_G1]/107389815 [ACTB_G1].
nphs1 activates cd2ap, tjp1a/tjp1b, nck1b/nck2a and the complex of pard3ab/107382653 [PARD3] + pard6a/pard6b/pard6gb + prkci.
kirrel2 group binds nphs1 and kirrel2 group.
ntrk3b/107396553 [NTRK3] binds ptprsa/107384125 [PTPRS].
ptprsa/107384125 [PTPRS] activates ctnnb1/107394374 [CTNNB1] by dephosphorylation.
ctnnb1/107394374 [CTNNB1] binds cdh1.
lrrtm4 group (lrrtm4, lrrtm4l2, lrrtm4l1, 107396394 [LRRTM4]) binds ptprsa/107384125 [PTPRS].
slitrk1 group (slitrk1, slitrk5, slitrk5b, slitrk6, slitrk2) binds ptprsa/107384125 [PTPRS].
il1rapl1a/il1rapl2/107381071 [IL1RAPL] binds ptprd/ptprdb.
ptprd/ptprdb activates mtss1lb/mtss1.
il1rap binds ptprd/ptprdb.
nlgn4xa binds ptprd/ptprdb.
mpz binds mpz.
mpz activates pmp22b/107395745 [PMP22] and mbpb/mbpa/107378934 [MBP].
rhoaa group (rhoab, rhoaa, 107385104 [RHOA], 107390932 [RHOA], 107376513 [RAC1], 107388167 [RAC1], 107388169 [RAC1], 107388170 [RAC1], 107388172 [RAC1], 107388173 [RAC1]) indirectly activates ptk2aa/ptk2, bcar1, pxna/pxnb and mylk5 group (mylk5, mylk4a, mylk4b, mylkb, 107387566 [MYLK]).
rhoaa group activates ezrb group (ezrb, ezra, 107379485 [MSN], 107386575 [MSN], 107381115 [RDX], 107389636 [RDX]) and actn4/actn1.
actn4/actn1 binds actb2/107386128 [ACTB_G1]/107389815 [ACTB_G1].
ezrb group binds actb2/107386128 [ACTB_G1]/107389815 [ACTB_G1].
prkcab group (prkcab, prkcaa, prkcbb, prkcg, 107388621 [PRKCB]) indirectly activates mapk14b group (mapk14b, mapk12a, mapk14a, mapk13, mapk11, mapk12b, zgc:171775), mapk10 group (mapk10, mapk8a, mapk9, mapk8b) and mapk3/mapk1.
slitrk3a group (slitrk1, slitrk3a, slitrk2, 107392129 [SLITRK3]) binds ptprd/ptprdb.
nectin1a/nectin1b binds nectin1a/nectin1b.
nectin1a/nectin1b activates afdna/107391780 [AF6].
afdna/107391780 [AF6] activates lmo7a/107381152 [LMO7], actn4/actn1, 107375556 [SORBS1], vcl/107375598 [VCL] and cdc42l group.
lmo7a/107381152 [LMO7] activates actb2/107386128 [ACTB_G1]/107389815 [ACTB_G1].
actn4/actn1 activates actb2/107386128 [ACTB_G1]/107389815 [ACTB_G1].
cdc42l group indirectly activates iqgap1.
rap1b group indirectly activates iqgap1.
107375556 [SORBS1] activates actb2/107386128 [ACTB_G1]/107389815 [ACTB_G1].
vcl/107375598 [VCL] activates actb2/107386128 [ACTB_G1]/107389815 [ACTB_G1].
si:ch1073-15f19.2 binds nectin1a/nectin1b.
pvrl2l/si:ch73-22o12.1 binds pvrl2l/si:ch73-22o12.1.
pvrl2l/si:ch73-22o12.1 activates afdna/107391780 [AF6].
GD1b/D-Galactosyl-N-acetyl-D-galactosaminyl-(N-acetylneuraminyl)-D-galactosyl-D-glucosylceramide/N-Acetylneuraminyl-D-galactosyl-N-acetyl-D-galactosaminyl-(N-acetylneuraminyl)-D-galactosyl-D-glucosylceramide binds mag.
mag activates tuba4a group and dynll2a/dynll2b/dynll1.
cd226 binds pvrl2l/si:ch73-22o12.1.
cadm4 group (cadm4, cadm2b, cadm2a, cadm3, nectin1a, nectin1b, 107378356 [CADM4]) binds cadm3.
cadm3 activates cask, mpp7a group (mpp7a, mpp3a, pals2b, 107384320 [MPP3], 107387914 [MPP3], 107374067 [MPP6]) and epb41l2 group.
mpp7a group indirectly activates actb2/107386128 [ACTB_G1]/107389815 [ACTB_G1].
cask indirectly activates actb2/107386128 [ACTB_G1]/107389815 [ACTB_G1].
epb41l2 group indirectly activates actb2/107386128 [ACTB_G1]/107389815 [ACTB_G1].
cd2/107388496 [CD2] binds 107380883 [CD48].
107380883 [CD48] activates sh2d1ab/107384469 [SH2D1A], ptpn6/ptpn11a/ptpn11b, inpp5d and csk/107388447 [CSK].
sh2d1ab/107384469 [SH2D1A] activates fyna/fyn/lck.
fyna/fyn/lck activates prkcq and inpp5d by phosphorylation.
inpp5d indirectly activates dok1b/dok2/107394265 [DOK1].
dok1b/dok2/107394265 [DOK1] indirectly activates rasa1a.
si:cabz01074946.1 binds si:cabz01074946.1.
si:cabz01074946.1 activates sh2d1ab/107384469 [SH2D1A], ptpn6/ptpn11a/ptpn11b, inpp5d and csk/107388447 [CSK].
fyna/fyn activates plcg1/plcg2/107393039 [PLCG1] by phosphorylation.
plcg1/plcg2/107393039 [PLCG1] indirectly activates Calcium cation.
plcg1/plcg2/107393039 [PLCG1] indirectly activates mapk3/mapk1.
pvrl2l/si:ch73-22o12.1 binds cd226.
cd226 activates the complex of zmp:0000001082/itgb2 + fyna/fyn and grb2b.
grb2b activates lcp2a.
grb2b indirectly activates pik3r1 group (pik3r1, pik3cb, pik3cd, pik3ca, 107374040 [PIK3R1_2_3], 107384414 [PIK3R1_2_3], 107386134 [PIK3R1_2_3], 107392821 [PIK3R1_2_3], zgc:158659, 107384477 [PIK3CA_B_D]).
pik3r1 group indirectly activates akt3a group.
akt3a group inhibits foxo1a/107386483 [FOXO1] by phosphorylation.
lcp2a indirectly activates vav3a group (vav3a, vav1, vav2, 107383565 [VAV]).
vav3a group indirectly activates plcg1/plcg2/107393039 [PLCG1].
grb2b activates inpp5d.
inpp5d indirectly inhibits map2k1/map2k2a, pik3r1 group and traf6.
si:dkey-1h24.6 activates pik3r1 group and grb2b.
pik3r1 group indirectly activates pdpk1b.
pdpk1b indirectly activates akt3a group.
nectin1a/nectin1b binds si:ch1073-15f19.2.
si:ch1073-15f19.2 activates grb2b.

[Genes]
mylk5 (107378449): myosin light chain kinase, smooth muscle-like [K00907; EC 2.7.11.18]
mylk4a (107383904): myosin light chain kinase 2, skeletal/cardiac muscle-like isoform X1 [K00907; EC 2.7.11.18]
107387566: myosin light chain kinase, smooth muscle-like isoform X1 [K00907; EC 2.7.11.18]
mylk4b (107393068): myosin light chain kinase 3-like [K00907; EC 2.7.11.18]
mylkb (107395143): myosin light chain kinase, smooth muscle [K00907; EC 2.7.11.18]
zgc:158659 (107372394): phosphatidylinositol 4,5-bisphosphate 3-kinase catalytic subunit alpha isoform-like [K00922; EC 2.7.1.153]
107384477: phosphatidylinositol 4,5-bisphosphate 3-kinase catalytic subunit alpha isoform-like [K00922; EC 2.7.1.153]
pik3cb (107388064): phosphatidylinositol 4,5-bisphosphate 3-kinase catalytic subunit beta isoform [K00922; EC 2.7.1.153]
pik3cd (107390759): phosphatidylinositol 4,5-bisphosphate 3-kinase catalytic subunit delta isoform [K00922; EC 2.7.1.153]
pik3ca (107392966): phosphatidylinositol 4,5-bisphosphate 3-kinase catalytic subunit alpha isoform [K00922; EC 2.7.1.153]
plcg1 (107391021): 1-phosphatidylinositol 4,5-bisphosphate phosphodiesterase gamma-1 [K01116; EC 3.1.4.11]
107393039: 1-phosphatidylinositol 4,5-bisphosphate phosphodiesterase gamma-1-like [K01116; EC 3.1.4.11]
ctnnb1 (107378799): catenin beta-1 [K02105]
107394374: catenin beta-1-like [K02105]
107374040: phosphoinositide-3-kinase regulatory subunit alpha/beta/delta [K02649]
pik3r1 (107374862): phosphatidylinositol 3-kinase regulatory subunit alpha isoform X1 [K02649]
107384414: phosphoinositide-3-kinase regulatory subunit alpha/beta/delta [K02649]
107386134: phosphoinositide-3-kinase regulatory subunit alpha/beta/delta [K02649]
107392821: phosphoinositide-3-kinase regulatory subunit alpha/beta/delta [K02649]
prkcab (107376518): protein kinase C alpha type-like isoform X1 [K02677; EC 2.7.11.13]
prkcaa (107391584): protein kinase C alpha type [K02677; EC 2.7.11.13]
gsk3ba (107389867): glycogen synthase kinase-3 beta isoform X1 [K03083; EC 2.7.11.26]
inpp5d (107387410): phosphatidylinositol 3,4,5-trisphosphate 5-phosphatase 1 [K03084; EC 3.1.3.86]
traf6 (107383589): TNF receptor-associated factor 6 [K03175; EC 2.3.2.27]
fga (107376821): fibrinogen alpha chain [K03903]
fgb (107376836): fibrinogen beta chain [K03904]
fgg (107388465): fibrinogen gamma chain [K03905]
107382653: partitioning defective 3 homolog [K04237]
pard3ab (107383437): partitioning defective 3 homolog isoform X1 [K04237]
rasa1a (107393876): ras GTPase-activating protein 1 [K04352]
107385357: Ras-related protein Rap-1A [K04353]
107389464: Ras-related protein Rap-1A [K04353]
107390354: Ras-related protein Rap-1A [K04353]
fgfr1a (107393607): fibroblast growth factor receptor 1-A-like isoform X1 [K04362; EC 2.7.10.1]
fgfr1b (107394749): fibroblast growth factor receptor 1-A-like [K04362; EC 2.7.10.1]
grb2b (107376249): growth factor receptor-bound protein 2 [K04364]
map2k1 (107388720): dual specificity mitogen-activated protein kinase kinase 1 [K04368; EC 2.7.12.2]
map2k2a (107393294): dual specificity mitogen-activated protein kinase kinase 2 [K04369; EC 2.7.12.2]
mapk3 (107376681): mitogen-activated protein kinase 1-like [K04371; EC 2.7.11.24]
mapk1 (107386038): mitogen-activated protein kinase 1 [K04371; EC 2.7.11.24]
107376513: ras-related C3 botulinum toxin substrate 1 [K04392]
107388167: ras-related C3 botulinum toxin substrate 1-like [K04392]
107388169: ras-related C3 botulinum toxin substrate 1-like [K04392]
107388170: ras-related C3 botulinum toxin substrate 1-like [K04392]
107388172: ras-related C3 botulinum toxin substrate 1-like [K04392]
107388173: ras-related C3 botulinum toxin substrate 1-like [K04392]
cdc42l (107379463): cell division control protein 42 homolog [K04393]
107390475: cell division control protein 42 homolog isoform X1 [K04393]
107394771: cell division control protein 42 homolog [K04393]
cdc42 (107395067): cell division control protein 42 homolog [K04393]
pak1 (107379762): serine/threonine-protein kinase PAK 1 [K04409; EC 2.7.11.1]
107392096: serine/threonine-protein kinase PAK 2-like [K04410; EC 2.7.11.1]
pak2b (107393427): serine/threonine-protein kinase PAK 2 isoform X1 [K04410; EC 2.7.11.1]
mapk10 (107374715): mitogen-activated protein kinase 10 isoform X1 [K04440; EC 2.7.11.24]
mapk8a (107375638): mitogen-activated protein kinase 8 isoform X1 [K04440; EC 2.7.11.24]
mapk9 (107375912): mitogen-activated protein kinase 9-like [K04440; EC 2.7.11.24]
mapk8b (107388204): mitogen-activated protein kinase 8 isoform X1 [K04440; EC 2.7.11.24]
mapk14b (107385560): mitogen-activated protein kinase 14A isoform X1 [K04441; EC 2.7.11.24]
mapk12a (107389066): mitogen-activated protein kinase 12-like [K04441; EC 2.7.11.24]
mapk14a (107390818): mitogen-activated protein kinase 14A-like isoform X1 [K04441; EC 2.7.11.24]
mapk13 (107391292): mitogen-activated protein kinase 13-like [K04441; EC 2.7.11.24]
zgc:171775 (107391338): mitogen-activated protein kinase 12-like [K04441; EC 2.7.11.24]
mapk11 (107397053): mitogen-activated protein kinase 11-like [K04441; EC 2.7.11.24]
mapk12b (107397054): mitogen-activated protein kinase 12-like [K04441; EC 2.7.11.24]
akt3a (107375824): RAC-gamma serine/threonine-protein kinase isoform X1 [K04456; EC 2.7.11.1]
akt1 (107392461): RAC-alpha serine/threonine-protein kinase [K04456; EC 2.7.11.1]
akt2 (107395449): RAC-beta serine/threonine-protein kinase [K04456; EC 2.7.11.1]
akt3b (107397194): RAC-gamma serine/threonine-protein kinase-like [K04456; EC 2.7.11.1]
107385104: rho-related GTP-binding protein RhoA-B [K04513]
rhoab (107390661): rho-related GTP-binding protein RhoA-B-like [K04513]
107390932: rho-related GTP-binding protein RhoC [K04513]
rhoaa (107391369): rho-related GTP-binding protein RhoA-C [K04513]
appa (107381083): amyloid beta A4 protein isoform X1 [K04520]
appb (107389838): amyloid beta A4 protein-like isoform X1 [K04520]
il1rap (107379882): interleukin 1 receptor accessory protein [K04723]
scn8ab (107384047): sodium channel protein type 8 subunit alpha-like isoform X1 [K04840]
scn8aa (107390838): sodium channel protein type 8 subunit alpha-like isoform X1 [K04840]
kcna1b (107387962): potassium voltage-gated channel subfamily A member 1-like [K04874]
107388473: potassium voltage-gated channel subfamily A member 1-like [K04874]
107385044: potassium voltage-gated channel subfamily A member 2 [K04875]
kcna2b (107390961): potassium voltage-gated channel subfamily A member 2-like [K04875]
kcna4 (107381960): potassium voltage-gated channel subfamily A member 4 [K04877]
kcnq2b (107384874): potassium voltage-gated channel subfamily KQT member 2-like isoform X1 [K04927]
107391272: potassium voltage-gated channel subfamily KQT member 2-like isoform X1 [K04927]
kcnq3 (107383686): potassium voltage-gated channel subfamily KQT member 3 [K04928]
trpc6b (107380180): short transient receptor potential channel 6 [K04969]
trpc6a (107386363): short transient receptor potential channel 6-like [K04969]
kdr (107393390): vascular endothelial growth factor receptor 2 [K05098; EC 2.7.10.1]
ntrk3b (107381974): NT-3 growth factor receptor isoform X1 [K05101; EC 2.7.10.1]
107396553: NT-3 growth factor receptor-like [K05101; EC 2.7.10.1]
107381071: interleukin 1 receptor accessory protein-like [K05170]
il1rapl1a (107389762): interleukin 1 receptor accessory protein-like [K05170]
il1rapl2 (107396982): interleukin 1 receptor accessory protein-like [K05170]
baiap2b (107387261): brain-specific angiogenesis inhibitor 1-associated protein 2-like [K05627]
magi2a (107386427): atrophin-1 interacting protein 1 [K05629]
magi1b (107385440): atrophin-1 interacting protein 3 (BAI1-associated protein 1) [K05631]
magi1a (107391138): atrophin-1 interacting protein 3 (BAI1-associated protein 1) [K05631]
cdh1 (107397122): cadherin 1, type 1, E-cadherin [K05689]
actb2 (107376344): actin, cytoplasmic 1 [K05692]
107386128: actin, cytoplasmic 1-like [K05692]
107389815: actin, cytoplasmic 2 [K05692]
107383573: receptor-type tyrosine-protein phosphatase F isoform X1 [K05695; EC 3.1.3.48]
ptprfa (107387333): receptor-type tyrosine-protein phosphatase F-like isoform X1 [K05695; EC 3.1.3.48]
ptpn6 (107379459): tyrosine-protein phosphatase non-receptor type 6 isoform X1 [K05697; EC 3.1.3.48]
actn4 (107380143): alpha-actinin-4 isoform X1 [K05699]
actn1 (107391737): alpha-actinin-1 isoform X1 [K05699]
107375598: vinculin-like isoform X1 [K05700]
vcl (107387561): vinculin [K05700]
tjp1a (107381456): tight junction protein 1 [K05701]
tjp1b (107388620): tight junction protein 1 [K05701]
afdna (107377737): afadin [K05702]
107391780: afadin [K05702]
fyna (107392150): tyrosine-protein kinase fyna [K05703; EC 2.7.10.2]
fyn (107396024): tyrosine-protein kinase Fyn [K05703; EC 2.7.10.2]
107385404: proto-oncogene tyrosine-protein kinase Src-like isoform X1 [K05704; EC 2.7.10.2]
src (107390456): proto-oncogene tyrosine-protein kinase Src-like [K05704; EC 2.7.10.2]
zmp:0000001082 (107397049): integrin alpha-L-like isoform X1 [K05718]
itgb1a (107382649): integrin beta-1 isoform X1 [K05719]
107383442: integrin beta-1-like [K05719]
ptk2aa (107394601): focal adhesion kinase 1-like isoform X1 [K05725; EC 2.7.10.2]
ptk2 (107396176): focal adhesion kinase 1 isoform X1 [K05725; EC 2.7.10.2]
bcar1 (107389510): breast cancer anti-estrogen resistance 1 [K05726]
csk (107382109): tyrosine-protein kinase CSK [K05728; EC 2.7.10.4]
107388447: tyrosine-protein kinase CSK-like [K05728; EC 2.7.10.4]
vav3a (107382673): guanine nucleotide exchange factor VAV [K05730]
107383565: guanine nucleotide exchange factor VAV [K05730]
vav1 (107389854): guanine nucleotide exchange factor VAV [K05730]
vav2 (107396276): guanine nucleotide exchange factor VAV [K05730]
107386444: serine/threonine-protein kinase PAK 3 isoform X1 [K05733; EC 2.7.11.1]
pak4 (107379775): serine/threonine-protein kinase PAK 4-like [K05734; EC 2.7.11.1]
107377909: serine/threonine-protein kinase PAK 6-like [K05735; EC 2.7.11.1]
pak6 (107392482): serine/threonine-protein kinase PAK 6 isoform X1 [K05735; EC 2.7.11.1]
pak5 (107378108): serine/threonine-protein kinase PAK 7 isoform X1 [K05736; EC 2.7.11.1]
107373877: ARF GTPase-activating protein GIT1-like isoform X1 [K05737]
arpc5b (107392887): actin-related protein 2/3 complex subunit 5 [K05754]
107384938: actin-related protein 2/3 complex subunit 4-like [K05755]
arpc4 (107385715): actin-related protein 2/3 complex subunit 4 [K05755]
arpc3 (107397155): actin-related protein 2/3 complex subunit 3 [K05756]
107388883: actin-related protein 2/3 complex subunit 1B-like [K05757]
107388895: actin-related protein 2/3 complex subunit 1A [K05757]
zgc:86896 (107391795): actin-related protein 2/3 complex subunit 1A-like isoform X1 [K05757]
arpc2 (107380879): actin-related protein 2/3 complex subunit 2 [K05758]
pxna (107385500): nascent polypeptide-associated complex subunit alpha, muscle-specific form-like isoform X1 [K05760]
pxnb (107393565): uncharacterized protein LOC107393565 isoform X1 [K05760]
107381115: radixin-like [K05762]
107389636: radixin [K05762]
107379485: moesin-like isoform X1 [K05763]
107386575: moesin-like isoform X1 [K05763]
lyn (107384206): tyrosine-protein kinase Lyn-like [K05854; EC 2.7.10.2]
lck (107392534): tyrosine-protein kinase Lck [K05856; EC 2.7.10.2]
plcg2 (107389305): 1-phosphatidylinositol 4,5-bisphosphate phosphodiesterase gamma-2 isoform X1 [K05859; EC 3.1.4.11]
prkci (107383607): protein kinase C iota type [K06069; EC 2.7.11.13]
nectin1a (107373249): nectin-1-like [K06081]
nectin1b (107380172): nectin-1 [K06081]
107381152: LIM domain only protein 7-like [K06084]
lmo7a (107389732): LIM domain only protein 7 isoform X1 [K06084]
107375556: sorbin and SH3 domain-containing protein 1-like isoform X1 [K06086]
f11r.1 (107386481): junctional adhesion molecule 1 [K06089]
pard6a (107389514): partitioning defective 6 homolog alpha-like isoform X1 [K06093]
pard6b (107391437): partitioning defective 6 homolog beta [K06093]
pard6gb (107394702): partitioning defective 6 homolog gamma-like [K06093]
mpdz (107377408): multiple PDZ domain protein [K06095]
107382178: multiple PDZ domain protein [K06095]
tjp2a (107375108): tight junction protein 2 [K06098]
cask (107381072): peripheral plasma membrane protein CASK isoform X1 [K06103; EC 2.7.11.1]
sptan1 (107375009): spectrin alpha, non-erythrocytic (fodrin) [K06114]
107397361: spectrin beta chain, non-erythrocytic 4-like isoform X1 [K06115]
pdpk1b (107388035): 3-phosphoinositide-dependent protein kinase 1 [K06276; EC 2.7.11.1]
cd2 (107380928): T-cell surface antigen CD2 [K06449]
107388496: uncharacterized protein LOC107388496 [K06449]
107387973: integrin alpha-M-like [K06461]
107387974: integrin alpha-M-like [K06461]
107387976: integrin alpha-M-like [K06461]
itgb2 (107390286): integrin beta-2-like [K06464]
si:dkey-1h24.6 (107381103): CD28 antigen [K06470]
107380883: CD48 antigen-like [K06479]
itga4 (107389696): integrin alpha-4 [K06483]
107385841: integrin alpha-5-like isoform X1 [K06484]
itga5 (107390401): integrin alpha-5-like [K06484]
ncam3 (107378805): neural cell adhesion molecule 1-like isoform X1 [K06491]
ncam1b (107380103): neural cell adhesion molecule 1 isoform X1 [K06491]
ncam2 (107380851): neural cell adhesion molecule 2 isoform X1 [K06491]
ncam1a (107387208): neural cell adhesion molecule 1-like isoform X1 [K06491]
itgb3a (107378581): integrin beta-3-like [K06493]
itgb3b (107387874): integrin beta-3-like [K06493]
si:cabz01074946.1 (107377171): CD84 antigen [K06511]
si:ch1073-15f19.2 (107386966): CD96 antigen [K06517]
si:ch73-22o12.1 (107379501): nectin-2-like isoform X1 [K06531]
pvrl2l (107394869): poliovirus receptor-like [K06531]
107390570: L1 cell adhesion molecule [K06550]
l1cama (107390863): L1 cell adhesion molecule [K06550]
cd226 (107382934): CD226 antigen [K06567]
abl1 (107374064): tyrosine-protein kinase ABL1 isoform X1 [K06619; EC 2.7.10.2]
nrp1a (107382650): neuropilin 1 [K06724]
107383439: neuropilin 1 [K06724]
jam2a (107381090): junctional adhesion molecule 2 [K06735]
jam2b (107389804): junctional adhesion molecule 2 [K06735]
cdh2 (107383929): cadherin 2, type 1, N-cadherin [K06736]
107387314: cadherin 2, type 1, N-cadherin [K06736]
robo1 (107380012): roundabout, axon guidance receptor 1 [K06753]
107386599: roundabout, axon guidance receptor 1 [K06753]
robo2 (107380013): roundabout homolog 2 isoform X1 [K06754]
107386284: muscle M-line assembly protein unc-89-like isoform X1 [K06754]
107386600: roundabout homolog 2-like isoform X1 [K06754]
robo3 (107386030): roundabout, axon guidance receptor 3 [K06755]
nfascb (107390486): neurofascin [K06757]
nfasca (107396807): neurofascin [K06757]
cntn1b (107384476): contactin-1 [K06759]
107388490: contactin-1a-like [K06759]
107395616: contactin-2-like [K06760]
dcc (107375057): deleted in colorectal carcinoma [K06765]
mpz (107383459): myelin protein zero [K06770]
mag (107379294): myelin associated glycoprotein [K06771]
ptprd (107377453): receptor-type tyrosine-protein phosphatase delta isoform X1 [K06777; EC 3.1.3.48]
ptprdb (107382181): receptor-type tyrosine-protein phosphatase delta-like isoform X1 [K06777; EC 3.1.3.48]
107384125: receptor-type tyrosine-protein phosphatase S-like [K06778; EC 3.1.3.48]
ptprsa (107392778): receptor-type tyrosine-protein phosphatase S-like isoform X1 [K06778; EC 3.1.3.48]
cadm3 (107383462): cell adhesion molecule 3 [K06780]
cadm2b (107380213): cell adhesion molecule 2 [K06782]
cadm2a (107386982): cell adhesion molecule 2 [K06782]
107378356: cell adhesion molecule 4 [K06783]
cadm4 (107379388): cell adhesion molecule 4 [K06783]
robo4 (107386029): roundabout, axon guidance receptor 4 [K06784]
jam3a (107380097): junctional adhesion molecule 3 [K06785]
jam3b (107386796): junctional adhesion molecule 3 [K06785]
igsf5b (107380668): junctional adhesion molecule 4 [K06786]
igsf5a (107386023): junctional adhesion molecule 4 [K06786]
esamb (107380614): endothelial cell adhesion molecule [K06787]
esama (107386032): endothelial cell adhesion molecule [K06787]
cxadr (107385999): coxsackievirus and adenovirus receptor [K06788]
vsig8b (107393596): coxsackievirus and adenovirus receptor [K06788]
clmpb (107380695): adipocyte-specific adhesion molecule [K06789]
nrp2a (107381094): neuropilin 2 [K06819]
107390185: neuropilin 2 [K06819]
plxna2 (107390405): plexin-A2-like [K06820]
slit1a (107375669): slit 1 [K06838]
slit1b (107382445): slit 1 [K06838]
slit2 (107382134): slit 2 [K06839]
ntn1a (107382341): netrin-1 [K06843]
ntn2 (107388026): netrin-3 [K06843]
slit3 (107379435): slit homolog 3 protein-like [K06850]
foxo1a (107380205): forkhead box protein O1 [K07201]
107386483: forkhead box protein O1-A-like [K07201]
ptpn11a (107396142): tyrosine-protein phosphatase non-receptor type 11 [K07293; EC 3.1.3.48]
ptpn11b (107397076): tyrosine-protein phosphatase non-receptor type 11-like [K07293; EC 3.1.3.48]
lcp2a (107387156): lymphocyte cytosolic protein 2 [K07361]
nck1b (107382806): NCK adaptor protein 1 [K07365]
107379067: tubulin alpha chain-like [K07374]
107382088: tubulin alpha-1B chain-like isoform X1 [K07374]
tuba4a (107384637): tubulin alpha-4A chain [K07374]
107387629: tubulin alpha chain-like [K07374]
107390152: tubulin alpha chain-like [K07374]
107390154: tubulin alpha chain isoform X1 [K07374]
107390365: tubulin alpha-1A chain [K07374]
107390366: tubulin alpha-1B chain [K07374]
107390417: tubulin alpha-1B chain-like [K07374]
tuba5 (107391302): tubulin alpha-8 chain-like [K07374]
107391533: tubulin alpha-1C chain-like [K07374]
107392514: tubulin alpha chain-like [K07374]
107396539: tubulin alpha-1C chain-like [K07374]
tubb5 (107379492): tubulin beta chain [K07375]
tubb6 (107383143): tubulin beta-5 chain [K07375]
107383927: tubulin beta chain-like [K07375]
tubb1 (107385350): tubulin beta chain-like [K07375]
107386198: tubulin beta-1 chain-like [K07375]
107392070: tubulin beta-4B chain [K07375]
107393497: tubulin beta-1 chain-like [K07375]
107396128: tubulin beta-4B chain-like [K07375]
107397073: tubulin beta-1 chain [K07375]
nlgn4xa (107384520): neuroligin-4, X-linked [K07378]
cntnap1 (107378462): contactin-associated protein 1 [K07379]
cntnap2a (107382982): contactin-associated protein-like 2 [K07380]
cntnap2b (107384338): contactin-associated protein-like 2 [K07380]
unc5cb (107373803): netrin receptor unc-5 [K07521]
unc5d (107374870): netrin receptor unc-5 [K07521]
unc5b (107375774): netrin receptor unc-5 [K07521]
107394017: netrin receptor unc-5 [K07521]
unc5a (107396945): netrin receptor unc-5 [K07521]
lrrc4ca (107388985): netrin-G1 ligand [K07523]
lrrc4cb (107396660): netrin-G1 ligand [K07523]
srgap2 (107385595): SLIT-ROBO Rho GTPase-activating protein 2 [K07526]
srgap1a (107389077): SLIT-ROBO Rho GTPase-activating protein 1 isoform X1 [K07526]
rap1b (107387503): ras-related protein Rap-1b [K07836]
arf6a (107378086): ADP-ribosylation factor 6 [K07941]
arf6b (107392355): ADP-ribosylation factor 6 [K07941]
107384469: SH2 domain-containing protein 1A-like [K07990]
sh2d1ab (107388858): SH2 domain-containing protein 1A [K07990]
ezrb (107377688): radixin-like [K08007]
ezra (107391868): ezrin-like [K08007]
rapgef2b (107380014): rap guanine nucleotide exchange factor 2 isoform X1 [K08018]
107386829: Rap guanine nucleotide exchange factor 6 [K08020]
ptprz1b (107382746): receptor-type tyrosine-protein phosphatase zeta-like isoform X1 [K08114; EC 3.1.3.48]
ptprz1a (107389492): receptor-type tyrosine-protein phosphatase zeta [K08114; EC 3.1.3.48]
triob (107378757): triple functional domain protein-like isoform X1 [K08810; EC 2.7.11.1]
trioa (107383187): triple functional domain protein isoform X1 [K08810; EC 2.7.11.1]
107376217: myosin-9-like isoform X1 [K10352]
107376256: myosin-10 isoform X1 [K10352]
myh10 (107382258): myosin-10-like isoform X1 [K10352]
107382264: myosin-9-like [K10352]
myh11a (107392802): myosin-11 isoform X1 [K10352]
dynll2a (107379978): dynein light chain 2, cytoplasmic [K10418]
dynll2b (107387006): dynein light chain 2, cytoplasmic-like [K10418]
dynll1 (107394257): dynein light chain 2, cytoplasmic-like [K10418]
107377230: microtubule-associated protein 2 [K10430]
map2 (107396239): microtubule-associated protein 2 [K10430]
myl6 (107385628): myosin light polypeptide 6 [K12751]
zgc:153867 (107390870): myosin light polypeptide 6-like isoform X1 [K12751]
myl9b (107385525): myosin regulatory light polypeptide 9 [K12755]
myl12.1 (107382523): myosin regulatory light chain 2, smooth muscle minor isoform [K12757]
myl12.2 (107383785): myosin regulatory light chain 2, smooth muscle minor isoform-like [K12757]
cd2ap (107395080): CD2-associated protein [K13738]
dok1b (107376951): uncharacterized protein LOC107376951 [K14752]
107394265: docking protein 1-like [K14752]
107385030: ELKS/RAB6-interacting/CAST family member 1 [K16072]
lrfn5b (107378098): leucine-rich repeat and fibronectin type-III domain-containing protein 5-like [K16358]
lrfn5a (107392600): leucine-rich repeat and fibronectin type-III domain-containing protein 5 [K16358]
lrrc4ba (107378488): netrin-G3 ligand [K16360]
lrrc4bb (107388014): netrin-G3 ligand [K16360]
crtam (107386348): cytotoxic and regulatory T-cell molecule [K16361]
gldn (107381897): gliomedin [K16364]
iqgap1 (107382018): ras GTPase-activating-like protein IQGAP1 [K16848]
actr2 (107376067): actin-related protein 2 [K17260]
zgc:101810 (107377040): actin-related protein 2-like [K17260]
mbpb (107378933): myelin basic protein-like isoform X1 [K17269]
107378934: myelin basic protein-like [K17269]
mbpa (107394899): myelin basic protein-like isoform X1 [K17269]
prkcq (107387306): protein kinase C theta type [K18052; EC 2.7.11.13]
nphs2 (107392848): podocin [K18268]
107373242: actin-related protein 3-like [K18584]
107377239: actin-related protein 3 [K18584]
107382736: actin-related protein 3-like [K18584]
pmp22b (107387521): peripheral myelin protein 22 [K19289]
107395745: peripheral myelin protein 22 [K19289]
prkcbb (107376405): protein kinase C beta type isoform X1 [K19662; EC 2.7.11.13]
107388621: protein kinase C beta type-like isoform X1 [K19662; EC 2.7.11.13]
prkcg (107379571): protein kinase C alpha type-like [K19663; EC 2.7.11.13]
nck2a (107389799): NCK adaptor protein 2 [K19862]
mtss1lb (107381926): MTSS1-like protein isoform X1 [K20128]
mtss1 (107394409): metastasis suppressor protein 1 isoform X1 [K20128]
dok2 (107386167): docking protein 2-like [K20234]
grip2b (107384983): glutamate receptor-interacting protein [K20251]
grip1 (107387529): glutamate receptor-interacting protein [K20251]
107391065: glutamate receptor-interacting protein [K20251]
107373155: caskin-1-like [K21952]
107395592: caskin-1-like [K21952]
107374499: formin-like protein 5 [K23612]
107382422: neural Wiskott-Aldrich syndrome protein-like [K23612]
107384740: neural Wiskott-Aldrich syndrome protein-like [K23612]
si:dkey-197j19.6 (107385718): neural Wiskott-Aldrich syndrome protein-like [K23612]
wasla (107389504): neural Wiskott-Aldrich syndrome protein-like isoform X1 [K23612]
107395617: formin-2-like [K23612]
sptbn2 (107386458): spectrin beta, non-erythrocytic 2 [K23932]
epb41l2 (107378001): band 4.1-like protein 2 [K23961]
epb41l3b (107383548): band 4.1-like protein 3 isoform X1 [K23961]
107385828: band 4.1-like protein 1 isoform X1 [K23961]
si:dkey-178k16.1 (107390734): band 4.1-like protein 1 isoform X1 [K23961]
mpp7a (107382462): MAGUK p55 subfamily member 7 [K24049]
107384320: MAGUK p55 subfamily member 7-like isoform X1 [K24049]
107387914: MAGUK p55 subfamily member 3-like isoform X1 [K24049]
mpp3a (107397022): MAGUK p55 subfamily member 3 [K24049]
nphs1 (107378623): nephrin [K24496]
slitrk1 (107381058): SLIT and NTRK-like protein 1 [K25832]
slitrk2 (107374315): SLIT and NTRK-like protein 2 [K25833]
slitrk3a (107380512): SLIT and NTRK-like protein 3 [K25834]
107392129: SLIT and NTRK-like protein 3 [K25834]
slitrk5 (107381063): SLIT and NTRK-like protein 5 [K25836]
slitrk5b (107389960): SLIT and NTRK-like protein 5 [K25836]
slitrk6 (107381062): SLIT and NTRK-like protein 6 [K25837]
kirrel2 (107378657): Kirrel/Neph family protein [K25874]
kirrel3b (107380696): Kirrel/Neph family protein [K25874]
kirrel1b (107383466): Kirrel/Neph family protein [K25874]
kirrel1a (107384775): Kirrel/Neph family protein [K25874]
ppfia3 (107378434): liprin-alpha [K26226]
ppfia1 (107381619): liprin-alpha [K26226]
ppfia4 (107385589): liprin-alpha [K26226]
ppfia2 (107386553): liprin-alpha [K26226]
107388008: liprin-alpha [K26226]
107374067: MAGUK p55 subfamily member 6-like isoform X1 [K28619]
pals2b (107383287): MAGUK p55 subfamily member 6 [K28619]
lrrtm4 (107393594): leucine-rich repeat transmembrane neuronal protein 4 [K28622]
lrrtm4l2 (107393595): leucine-rich repeat transmembrane neuronal protein 4-like [K28622]
lrrtm4l1 (107396257): leucine-rich repeat transmembrane neuronal protein 4-like isoform X1 [K28622]
107396394: leucine-rich repeat transmembrane neuronal protein 4-like [K28622]

The pathway described above: IgSF CAM signaling - Nothobranchius furzeri (turquoise killifish)
KEGG pathway nfu04517
